Organism: Yeosuana aromativorans. Proteins placed by automatic annotation (unreviewed entries).

Sub-pathway: L-homocysteine from O-succinyl-L-homoserine
Step 1 of 1. Genes: metZ (GCM10007962_02310, A0A8J3FD70)
  O-succinyl-L-homoserine + hydrogen sulfide = L-homocysteine + succinate [RHEA:27826]

Sub-pathway: L-homoserine from L-aspartate
Step 1 of 3: aspartate kinase (EC 2.7.2.4). Genes: GCM10007962_17090 (A0A8J3BLQ7), lysC (GCM10007962_05140, A0A8J3FHC8)
  L-aspartate + ATP = 4-phospho-L-aspartate + ADP [RHEA:23776]
Step 1 of 3: aspartate kinase (EC 2.7.2.4); homoserine dehydrogenase (EC 1.1.1.3). Genes: GCM10007962_02320 (A0A8J3BDH1), GCM10007962_25210 (A0A8J3FIJ1)
  L-aspartate + ATP = 4-phospho-L-aspartate + ADP [RHEA:23776]
  L-homoserine + NAD(+) = L-aspartate 4-semialdehyde + NADH + H(+) [RHEA:15757]
  L-homoserine + NADP(+) = L-aspartate 4-semialdehyde + NADPH + H(+) [RHEA:15761]
Step 2 of 3: aspartate-semialdehyde dehydrogenase (EC 1.2.1.11). Genes: asd (GCM10007962_06070, A0A8J3BK05)
  L-aspartate 4-semialdehyde + phosphate + NADP(+) = 4-phospho-L-aspartate + NADPH + H(+) [RHEA:24284]

Sub-pathway: L-methionine from L-homocysteine (MetH route)
Step 1 of 1: methionine synthase (EC 2.1.1.13). Genes: GCM10007962_02170 (A0A8J3BFL6)
  (6S)-5-methyl-5,6,7,8-tetrahydrofolate + L-homocysteine = (6S)-5,6,7,8-tetrahydrofolate + L-methionine [RHEA:11172]

Pathway: L-methionine biosynthesis via de novo pathway (amino-acid biosynthesis) in Yeosuana aromativorans.
